Glycerol degradation via glycerol kinase pathway in Zoogloea ramigera

Class: Polyol metabolism. Proteins placed by automatic annotation (unreviewed entries).

Sub-pathway: sn-glycerol 3-phosphate from glycerol
Step 1 of 1: glycerol kinase (EC 2.7.1.30). Genes: glpK (ZRA01_00240, A0A4Y4CLW5)
  glycerol + ATP = sn-glycerol 3-phosphate + ADP + H(+) [RHEA:21644]
